# Amino acid metabolism > biosynthesis > aspartate family > asparagine > omega-amidase

Organism: Medicago truncatula
Source: MapMan bin assignment (PLAZA 5.0)

Genes assigned to this bin (1):
- Medtr3g104850

Identifier: 4.1.2.1.4
Parent bin: Amino acid metabolism > biosynthesis > aspartate family > asparagine
